AGORA2 Nevskia ramosa DSM 11499: Vitamin B12 metabolism
Organism: Nevskia ramosa DSM 11499
16 reactions and 11 genes.
Reactions are grouped by the subsystem they have in other AGORA2 strains.

1. Cobinamide adenyltransferase (CBIAT), EC 2.5.1.17
   ATP + Cobinamide + H+ <=> Adenosyl cobinamide + triphosphate(5-)  (cytoplasm)
   Genes: g.207204.CDS.2295

2. Adenosyl cobinamide kinase (ADOCBIK), EC 2.7.1.156
   Adenosyl cobinamide + ATP => Adenosyl cobinamide phosphate + ADP + H+  (cytoplasm)
   Genes: g.207204.CDS.2248

3. Adenosyl cobinamide phosphate guanyltransferase (ACBIPGT), EC 2.7.1.156
   Adenosyl cobinamide phosphate + GTP + H+ => Adenosine-GDP-cobinamide + Diphosphate  (cytoplasm)
   Genes: g.207204.CDS.2248

4. Adenosylcobalamin 5-phosphate synthase (ADOCBLS), EC 3.1.3.73
   Adenosine-GDP-cobinamide + N1-(alpha-D-ribosyl)-5,6-dimethylbenzimidazole => Adenosylcobalamin + GMP + H+  (cytoplasm)
   Genes: g.207204.CDS.2448

5. Adenosyl cobinamide kinase (GTP) (ADOCBIK2), EC 2.7.1.156
   Adenosyl cobinamide + GTP => Adenosyl cobinamide phosphate + GDP + H+  (cytoplasm)
   Genes: g.207204.CDS.2248

6. precorrin-8X methylmutase (CPC8MM), EC 5.4.1.2
   cobalt-precorrin 8 <=> Cobyrinate  (cytoplasm)
   Genes: g.207204.CDS.843

7. cob(II)yrinic acid a,c-diamide reductase (CYRDAR), EC 1.16.8.1
   2 Cob(II)yrinate a,c diamide + NADH => 2 Cob(I)yrinate a,c diamide + H+ + NAD+  (cytoplasm)
   Genes: g.207204.CDS.2914

8. cob(I)yrinic acid a,c-diamide adenosyltransferase (CYRDAAT), EC 2.5.1.17
   ATP + Cob(I)yrinate a,c diamide + H+ => Adenosyl cobyrinate diamide + triphosphate(5-)  (cytoplasm)
   Genes: g.207204.CDS.2295

9. adenosylcobyric acid synthase (glutamine-hydrolysing) (ADCYRS), EC 6.3.5.10
   Adenosyl cobyrinate diamide + 4 ATP + 4 L-glutamine + 4 H2O => adenosyl-cobyric acid + 4 ADP + 4 L-glutamate + 4 H+ + 4 phosphate  (cytoplasm)
   Genes: g.207204.CDS.2051

10. Mg-protoporphyrin IX magnesium-lyase (MPML), EC 6.6.1.1
   ATP + H2O + magnesium + Protoporphyrin => ADP + 2 H+ + Mg-protoporphyrin IX (iMEO21, iAF692) + phosphate  (cytoplasm)
   Genes: g.207204.CDS.700 or g.207204.CDS.828 or g.207204.CDS.356

11. precorrin-8X methylmutase (PC8XM), EC 5.4.1.2
   H+ + Precorrin 8 => Hydrogenobyrinate  (cytoplasm)
   Genes: g.207204.CDS.843

12. alpha-ribazole 5-phosphate phosphatase (RZ5PP), EC 3.1.3.-
   N1-(5-Phospho-alpha-D-ribosyl)-5,6-dimethylbenzimidazole + H2O => phosphate + N1-(alpha-D-ribosyl)-5,6-dimethylbenzimidazole  (cytoplasm)
   Genes: g.207204.CDS.2915

13. S adenosyl L methionine uroporphyrinogen III C methyltransferase (UPP3MT3)
   S-Adenosyl-L-methionine + Uroporphyrinogen III <=> S-Adenosyl-L-homocysteine + H+ + Precorrin 1  (cytoplasm)
   Genes: g.207204.CDS.3620

14. S adenosyl L methionine precorrin 1 C methyltransferase (P1CM)
   S-Adenosyl-L-methionine + Precorrin 1 <=> S-Adenosyl-L-homocysteine + dihydrosirohydrochlorin  (cytoplasm)
   Genes: g.207204.CDS.3620

15. sirohydrochlorin dehydrogenase (NAD) (SHCHD2), EC 1.3.1.76, 2.1.1.107
   dihydrosirohydrochlorin + NAD+ => H+ + NADH + sirohydrochlorin  (cytoplasm)

16. sirohydrochlorin ferrochelatase (SHCHF), EC 2.1.1.107, 1.3.1.76, 4.99.1.4
   Fe2+ + sirohydrochlorin => 3 H+ + Siroheme  (cytoplasm)
   Genes: g.207204.CDS.3620